Polyketide sugar unit biosynthesis - Streptomyces halobius
KEGG pathway shau00523
Organism: Streptomyces halobius (Prokaryotes > Bacteria > Actinomycetota > Streptomyces)
Projected from a reference pathway through KEGG orthologs, so not all of it need apply to this organism.
Only part of this genome's gene assignments is listed here.
Class: Metabolism > Metabolism of terpenoids and polyketides

dTDP-D-desosamine biosynthesis (module M00797, partly present):
1) dTDP-4-oxo-6-deoxy-D-glucose => dTDP-4-amino-4,6-dideoxy-D-glucose. Reaction R02773.
2) dTDP-4-amino-4,6-dideoxy-D-glucose => dTDP-3-oxo-4,6-dideoxy-D-glucose. Reaction R08583.
3) dTDP-3-oxo-4,6-dideoxy-D-glucose => dTDP-3-amino-3,4,6-trideoxy-D-glucose. dTDP-3-oxo-4,6-dideoxy-D-glucose + L-Glutamate <=> dTDP-3-amino-3,4,6-trideoxy-D-glucose + 2-Oxoglutarate (R06426, EC 2.6.1.106). Catalysed by dTDP-3-amino-2,3,6-trideoxy-4-keto-D-glucose/dTDP-3-amino-3,4,6-trideoxy-alpha-D-glucose/dTDP-2,6-dideoxy-D-kanosamine transaminase: K9S39_40580.
4) dTDP-3-amino-3,4,6-trideoxy-D-glucose => dTDP-D-desosamine. dTDP-3-amino-3,4,6-trideoxy-D-glucose + 2 S-Adenosyl-L-methionine <=> dTDP-D-desosamine + 2 S-Adenosyl-L-homocysteine (R06427, EC 2.1.1.234). Catalysed by dTDP-3-amino-3,4,6-trideoxy-alpha-D-glucopyranose N,N-dimethyltransferase: K9S39_40610.

dTDP-L-Rha biosynthesis, Glc-1P => dTDP-L-Rha (module M00793, partly present):
1) D-Glucose 1-phosphate => dTDP-glucose. dTTP + D-Glucose 1-phosphate <=> Diphosphate + dTDP-glucose (R02328, EC 2.7.7.24). Catalysed by glucose-1-phosphate thymidylyltransferase: rfbA (K9S39_40570).
2) dTDP-glucose => dTDP-4-oxo-6-deoxy-D-glucose. dTDP-glucose <=> dTDP-4-oxo-6-deoxy-D-glucose + H2O (R06513, EC 4.2.1.46). Catalysed by dTDP-glucose 4,6-dehydratase: rfbB (K9S39_40765).
3) dTDP-4-oxo-6-deoxy-D-glucose => dTDP-4-dehydro-beta-L-rhamnose. Reaction R06514.
4) dTDP-4-dehydro-beta-L-rhamnose => dTDP-L-rhamnose. Reaction R02777.

Further reactions:
  dTDP-3,4-dioxo-2,6-dideoxy-D-glucose => dTDP-3-amino-2,3,6-trideoxy-4-keto-D-glucose. dTDP-3,4-dioxo-2,6-dideoxy-D-glucose + L-Glutamate <=> dTDP-3-amino-2,3,6-trideoxy-4-keto-D-glucose + 2-Oxoglutarate (R06631, EC 2.6.1.-). Catalysed by dTDP-3-amino-2,3,6-trideoxy-4-keto-D-glucose/dTDP-3-amino-3,4,6-trideoxy-alpha-D-glucose/dTDP-2,6-dideoxy-D-kanosamine transaminase: K9S39_40580.
  dTDP-3-oxo-2,6-dideoxy-D-glucose <=> dTDP-2,6-dideoxy-D-kanosamine (R08928). Catalysed by dTDP-3-amino-2,3,6-trideoxy-4-keto-D-glucose/dTDP-3-amino-3,4,6-trideoxy-alpha-D-glucose/dTDP-2,6-dideoxy-D-kanosamine transaminase: K9S39_40580.
  dTDP-4-amino-2,4-dideoxy-beta-L-xylose => dTDP-4-methylamino-2,4-dideoxy-beta-L-xylose. S-Adenosyl-L-methionine + dTDP-4-amino-2,4-dideoxy-beta-L-xylose <=> S-Adenosyl-L-homocysteine + dTDP-4-methylamino-2,4-dideoxy-beta-L-xylose (R11476, EC 2.1.1.-). Catalysed by dTDP-4-amino-2,4-dideoxy-beta-L-xylose N-methyltransferase: K9S39_40585.
